Glycerophospholipid metabolism in Paraburkholderia dinghuensis

Class: Membrane lipid metabolism. Proteins placed by automatic annotation (unreviewed entries).

Member: glycerol-3-phosphate dehydrogenase [NAD(P)(+)] (EC 1.1.1.94); glycerol-3-phosphate dehydrogenase (NAD(+)) (EC 1.1.1.8). Genes: gpsA (D1Y85_17260, A0A3N6N6S0)
  sn-glycerol 3-phosphate + NAD(+) = dihydroxyacetone phosphate + NADH + H(+) [RHEA:11092]
  sn-glycerol 3-phosphate + NADP(+) = dihydroxyacetone phosphate + NADPH + H(+) [RHEA:11096]
